A KEGG organism pathway
Organism: Geobacillus subterraneus (Prokaryotes > Bacteria > Bacilli > Geobacillus)
Derived from the reference map by orthology, which does not show that the pathway is active here.

Reaction sequence 1
1. Acetyl-CoA + Oxaloacetate <=> Citrate. Citrate + CoA <=> Acetyl-CoA + H2O + Oxaloacetate (R00351, EC 2.3.3.5). Catalysed by 2-methylcitrate synthase: GS3922_02535.
2. Citrate <=> Isocitrate. Citrate <=> cis-Aconitate + H2O (R01325, EC 4.2.1.3). Catalysed by aconitate hydratase A / 2-methylisocitrate dehydratase: GS3922_09780. Then: Isocitrate <=> cis-Aconitate + H2O (R01900, EC 4.2.1.3). Catalysed by aconitate hydratase A / 2-methylisocitrate dehydratase: GS3922_09780. Alternatively: Citrate <=> Isocitrate (R01324, EC 4.2.1.3). Catalysed by aconitate hydratase A / 2-methylisocitrate dehydratase: GS3922_09780.
3. Isocitrate => 2-Oxoglutarate. Isocitrate + NADP+ <=> Oxalosuccinate + NADPH + H+ (R01899, EC 1.1.1.42). Catalysed by isocitrate dehydrogenase: GS3922_02540. Then: Oxalosuccinate <=> 2-Oxoglutarate + CO2 (R00268, EC 1.1.1.42). Catalysed by isocitrate dehydrogenase: GS3922_02540. Alternatively: Isocitrate + NADP+ <=> 2-Oxoglutarate + CO2 + NADPH + H+ (R00267, EC 1.1.1.42). Catalysed by isocitrate dehydrogenase: GS3922_02540.
4. 2-Oxoglutarate + Enzyme N6-(lipoyl)lysine => [Dihydrolipoyllysine-residue succinyltransferase] S-succinyldihydrolipoyllysine. 2-Oxoglutarate + Thiamin diphosphate <=> 3-Carboxy-1-hydroxypropyl-ThPP + CO2 (R00621, EC 1.2.4.2). Catalysed by 2-oxoglutarate dehydrogenase E1 component: GS3922_11385. Then: 3-Carboxy-1-hydroxypropyl-ThPP + Enzyme N6-(lipoyl)lysine <=> [Dihydrolipoyllysine-residue succinyltransferase] S-succinyldihydrolipoyllysine + Thiamin diphosphate (R03316, EC 1.2.4.2). Catalysed by 2-oxoglutarate dehydrogenase E1 component: GS3922_11385. Alternatively: 2-Oxoglutarate + Enzyme N6-(lipoyl)lysine <=> [Dihydrolipoyllysine-residue succinyltransferase] S-succinyldihydrolipoyllysine + CO2 (R01700, EC 1.2.4.2). Catalysed by 2-oxoglutarate dehydrogenase E1 component: GS3922_11385.
5. [Dihydrolipoyllysine-residue succinyltransferase] S-succinyldihydrolipoyllysine <=> Succinyl-CoA + Enzyme N6-(dihydrolipoyl)lysine. Succinyl-CoA + Enzyme N6-(dihydrolipoyl)lysine <=> CoA + [Dihydrolipoyllysine-residue succinyltransferase] S-succinyldihydrolipoyllysine (R02570, EC 2.3.1.61). Catalysed by 2-oxoglutarate dehydrogenase E2 component (dihydrolipoamide succinyltransferase): GS3922_11380.
6. Enzyme N6-(dihydrolipoyl)lysine <=> Enzyme N6-(lipoyl)lysine. Enzyme N6-(dihydrolipoyl)lysine + NAD+ <=> Enzyme N6-(lipoyl)lysine + NADH + H+ (R07618, EC 1.8.1.4). Catalysed by dihydrolipoyl dehydrogenase: GS3922_04260, GS3922_11175.
* Alternative to steps 4-5: 2-Oxoglutarate <=> Succinyl-CoA. 2 Reduced ferredoxin + Succinyl-CoA + CO2 + 2 H+ <=> 2 Oxidized ferredoxin + 2-Oxoglutarate + CoA (R01197, EC 1.2.7.11, 1.2.7.3). Catalysed by 2-oxoglutarate/2-oxoacid ferredoxin oxidoreductase subunit alpha: GS3922_10010; 2-oxoglutarate/2-oxoacid ferredoxin oxidoreductase subunit beta: GS3922_10005.
7. Succinyl-CoA <=> Succinate. ATP + Succinate + CoA <=> ADP + Orthophosphate + Succinyl-CoA (R00405, EC 6.2.1.5). Catalysed by succinyl-CoA synthetase alpha subunit: GS3922_10475; succinyl-CoA synthetase beta subunit: sucC (GS3922_10480).
8. Succinate <=> Fumarate. Quinone + Succinate <=> Hydroquinone + Fumarate (R02164, EC 1.3.5.1). Catalysed by succinate dehydrogenase flavoprotein subunit: sdhA (GS3922_02840); succinate dehydrogenase iron-sulfur subunit: sdhB (GS3922_02845); succinate dehydrogenase cytochrome b subunit: GS3922_02835.
9. Fumarate <=> (S)-Malate. (S)-Malate <=> Fumarate + H2O (R01082, EC 4.2.1.2). Catalysed by fumarate hydratase, class I: GS3922_13545; fumarate hydratase, class II: GS3922_14380.
10. (S)-Malate <=> Oxaloacetate. (S)-Malate + NAD+ <=> Oxaloacetate + NADH + H+ (R00342, EC 1.1.1.37). Catalysed by malate dehydrogenase: GS3922_02545.

Reaction sequence 2
1. Pyruvate + Thiamin diphosphate => 2-(alpha-Hydroxyethyl)thiamine diphosphate. Pyruvate + Thiamin diphosphate <=> 2-(alpha-Hydroxyethyl)thiamine diphosphate + CO2 (R00014, EC 1.2.4.1). Catalysed by pyruvate dehydrogenase E1 component subunit alpha: GS3922_00170, GS3922_11190; pyruvate dehydrogenase E1 component subunit beta: GS3922_00175, GS3922_11185.
2. 2-(alpha-Hydroxyethyl)thiamine diphosphate + Enzyme N6-(lipoyl)lysine <=> [Dihydrolipoyllysine-residue acetyltransferase] S-acetyldihydrolipoyllysine + Thiamin diphosphate (R03270, EC 1.2.4.1). Catalysed by pyruvate dehydrogenase E1 component subunit alpha: GS3922_00170, GS3922_11190; pyruvate dehydrogenase E1 component subunit beta: GS3922_00175, GS3922_11185.
3. [Dihydrolipoyllysine-residue acetyltransferase] S-acetyldihydrolipoyllysine <=> Acetyl-CoA + Enzyme N6-(dihydrolipoyl)lysine. Acetyl-CoA + Enzyme N6-(dihydrolipoyl)lysine <=> CoA + [Dihydrolipoyllysine-residue acetyltransferase] S-acetyldihydrolipoyllysine (R02569, EC 2.3.1.12). Catalysed by pyruvate dehydrogenase E2 component (dihydrolipoyllysine-residue acetyltransferase): GS3922_00165, GS3922_11180.
* Alternative to steps 1-3: Pyruvate => Acetyl-CoA. Pyruvate + CoA + NAD+ <=> Acetyl-CoA + CO2 + NADH + H+ (R00209, EC 1.2.1.104). Catalysed by pyruvate dehydrogenase E1 component subunit alpha: GS3922_00170, GS3922_11190; pyruvate dehydrogenase E1 component subunit beta: GS3922_00175, GS3922_11185; dihydrolipoyl dehydrogenase: GS3922_04260, GS3922_11175; pyruvate dehydrogenase E2 component (dihydrolipoyllysine-residue acetyltransferase): GS3922_00165, GS3922_11180. Alternatively: 2 Reduced ferredoxin + Acetyl-CoA + CO2 + 2 H+ <=> 2 Oxidized ferredoxin + Pyruvate + CoA (R01196, EC 1.2.7.1, 1.2.7.11). Catalysed by pyruvate ferredoxin oxidoreductase alpha subunit: GS3922_07365; pyruvate ferredoxin oxidoreductase gamma subunit: GS3922_07360; 2-oxoglutarate/2-oxoacid ferredoxin oxidoreductase subunit alpha: GS3922_10010; 2-oxoglutarate/2-oxoacid ferredoxin oxidoreductase subunit beta: GS3922_10005.
4. Enzyme N6-(dihydrolipoyl)lysine <=> Enzyme N6-(lipoyl)lysine. Reaction R07618 (GS3922_04260, GS3922_11175), as in step 6 of reaction sequence 1.

Further reactions
* Oxaloacetate => Phosphoenolpyruvate. ATP + Oxaloacetate <=> ADP + Phosphoenolpyruvate + CO2 (R00341, EC 4.1.1.49). Catalysed by phosphoenolpyruvate carboxykinase (ATP): GS3922_02010.
* Pyruvate => Oxaloacetate. ATP + Pyruvate + HCO3- <=> ADP + Orthophosphate + Oxaloacetate (R00344, EC 6.4.1.1). Catalysed by pyruvate carboxylase: GS3922_11085.

Compounds on the reference map, across all species
Pyruvate; Acetyl-CoA; 2-Oxoglutarate; Oxaloacetate; Succinate; Thiamin diphosphate; Phosphoenolpyruvate; Succinyl-CoA; Fumarate; (S)-Malate; Citrate; Isocitrate; cis-Aconitate; 2-(alpha-Hydroxyethyl)thiamine diphosphate; Oxalosuccinate; 3-Carboxy-1-hydroxypropyl-ThPP; Enzyme N6-(lipoyl)lysine; Enzyme N6-(dihydrolipoyl)lysine; [Dihydrolipoyllysine-residue succinyltransferase] S-succinyldihydrolipoyllysine; [Dihydrolipoyllysine-residue acetyltransferase] S-acetyldihydrolipoyllysine

This pathway is Citrate cycle (TCA cycle) - Geobacillus subterraneus.
KEGG pathway gsr00020
Class: Metabolism > Carbohydrate metabolism

The citrate cycle (TCA cycle, Krebs cycle) is an important aerobic pathway for the final steps of the oxidation of carbohydrates and fatty acids. The cycle starts with acetyl-CoA, the activated form of acetate, derived from glycolysis and pyruvate oxidation for carbohydrates and from beta oxidation of fatty acids. The two-carbon acetyl group in acetyl-CoA is transferred to the four-carbon compound of oxaloacetate to form the six-carbon compound of citrate. In a series of reactions two carbons in citrate are oxidized to CO2 and the reaction pathway supplies NADH for use in the oxidative phosphorylation and other metabolic processes. The pathway also supplies important precursor metabolites including 2-oxoglutarate. At the end of the cycle the remaining four-carbon part is transformed back to oxaloacetate. According to the genome sequence data, many organisms seem to lack genes for the full cycle, but contain genes for specific segments.

Modules complete in this genome
* Citrate cycle, first carbon oxidation, oxaloacetate => 2-oxoglutarate (M00010)
* Citrate cycle, second carbon oxidation, 2-oxoglutarate => oxaloacetate (M00011)
* Gluconeogenesis, oxaloacetate => fructose-6P (M00003)
* Citrate cycle (TCA cycle, Krebs cycle) (M00009)
* Pyruvate oxidation, pyruvate => acetyl-CoA (M00307)

Related pathways
* Glycolysis / Gluconeogenesis; Ascorbate and aldarate metabolism; Fatty acid biosynthesis; Fatty acid degradation; Oxidative phosphorylation; Arginine biosynthesis; Alanine, aspartate and glutamate metabolism; Valine, leucine and isoleucine degradation; Tyrosine metabolism; D-Amino acid metabolism; Glyoxylate and dicarboxylate metabolism
